EMBL GEMs Croceicoccus marinus E4A9: Reactions with no subsystem
Organism: Croceicoccus marinus E4A9
23 reactions and 18 genes.

1. Arsenate reductase (thioredoxin) (ASR2), EC 1.20.4.4
   Arsenate + Reduced thioredoxin => Arsenite + H2O + Oxidized thioredoxin  (cytosol)
   Genes: WP_066847211.1

2. 3 hydroxyacyl CoA dehydratase  3 hydroxydodecanoyl CoA (ECOAH5_2)
   (S)-3-Hydroxydodecanoyl-CoA <=> H2O + Trans Dodec 2 enoyl CoA  (cytosol)

3. NAD(P)H-flavin oxidoreductase (FLDO), EC 1.5.1.39
   Reduced FMN + NADP+ => FMN + H+ + NADPH  (cytosol)
   Genes: WP_066850583.1

4. Flavodoxin reductase (NADPH) (FLDR), EC 1.19.1.1, 1.19.1.
   H+ + NADPH + Flavodoxin (oxidized) - obsolete => NADP+ + Flavodoxin (reduced) - obsolete  (cytosol)
   Genes: WP_066842691.1 and WP_083988107.1

5. Glutaredoxin reductase (GRXR), EC 1.8.4.2
   Glutaredoxin (oxidized) + 2 Reduced glutathione => Glutaredoxin (reduced) + Oxidized glutathione  (cytosol)
   Genes: WP_066843061.1 or WP_066843304.1

6. SCYSSL (SCYSSL_1)
   2 Reduced glutathione + S-Sulfo-L-cysteine <=> L-Cysteine + Oxidized glutathione + H+ + Sulfite  (cytosol)

7. Biomass reaction (Growth)
   0.000215957 10-Formyltetrahydrofolate + 0.497466 L-Alanine + 0.000215957 S-Adenosyl-L-methionine + 0.286451 L-Arginine + 0.233442 L-Asparagine + 0.233442 L-Aspartate + 52.4155 ATP + 0.00504062 Calcium + 0.00504062 Chloride + 0.000557809 CoA + 9.68419e-05 Co2+ + 0.129292 CTP + 0.000686609 Cu2+ + 0.0886878 L-Cysteine + 0.0253397 DATP + 0.0261638 DCTP + 0.0261638 DGTP + 0.0253397 DTTP + 0.000215957 FAD + 0.00650293 Fe2+ + 0.00756142 Fe3+ + 0.254849 L-Glutamine + 0.254849 L-Glutamate + 0.59329 Glycine + 0.208303 GTP + 47.0666 H2O + 0.0917461 L-Histidine + 0.281354 L-Isoleucine + 0.189029 Potassium + 0.436303 L-Leucine + 0.332324 L-Lysine + 0.148832 L-Methionine + 0.00840103 Magnesium + 0.000215957 5,10-Methylenetetrahydrofolate + 0.000669178 Mn2+ + 9.68419e-05 Menaquinol 8 + 0.00177318 NAD+ + 0.000432883 NADP+ + 0.179414 L-Phenylalanine + 0.214074 L-Proline + 0.000215957 Pyridoxal 5'-phosphate + 0.000215957 Riboflavin + 0.208977 L-Serine + 0.004201 Sulfate + 0.000215957 5,6,7,8-Tetrahydrofolate + 0.000215957 Thiamine diphosphate + 0.245675 L-Threonine + 0.0550478 L-Tryptophan + 0.133541 L-Tyrosine + 0.0968419 Undecaprenyl-diphospho-N-acetylmuramoyl-(N-acetylglucosamine)-L-ala-D-glu-meso-2,6-diaminopimeloyl-D-ala-D-ala + 0.139553 UTP + 0.409798 L-Valine + 0.000330231 Zinc => 52.2462 ADP + 52.2462 H+ + 52.242 Phosphate + 0.749462 Diphosphate  (cytosol)

8. Glutathione peroxidase (GTHPe_1)
   Oxidized glutathione + 2 H2O <=> 2 Reduced glutathione + Hydrogen peroxide  (extracellular space)
   Genes: WP_066848855.1

9. 3 hydroxyacyl CoA dehydrogenase  acetoacetyl CoA (HACD1_2)
   Acetoacetyl-CoA + H+ + NADH <=> NAD+ + S 3 Hydroxybutyryl CoA  (cytosol)
   Genes: WP_066845831.1

10. 3 hydroxyacyl CoA dehydratase  3 hydroxybutanoyl CoA (ECOAH1_2)
   S 3 Hydroxybutyryl CoA <=> Crotonoyl-CoA + H2O  (cytosol)

11. HOPNTAL3, EC 4.1.3.39
   4-Hydroxy-2-oxopentanoate => Acetaldehyde + Pyruvate  (cytosol)
   Genes: WP_066842189.1

12. Alcohol dehydrogenase (ethanol, NADP) (ALCD2yi), EC 1.1.1.71
   Acetaldehyde + H+ + NADPH => Ethanol + NADP+  (cytosol)
   Genes: WP_066850968.1

13. IMP cyclohydrolase (ICH), EC 3.5.4.10
   5-Formamido-1-(5-phospho-D-ribosyl)imidazole-4-carboxamide => H2O + IMP  (cytosol)
   Genes: WP_066847124.1

14. 3-ketoacyl-CoA thiolase (KAT2), EC 2.3.1.9
   3-Oxohexanoyl-CoA + CoA => Acetyl-CoA + Butanoyl-CoA  (cytosol)
   Genes: WP_066845835.1 or WP_066850247.1

15. 3-ketoacyl-CoA thiolase (KAT3), EC 2.3.1.9
   3-Oxooctanoyl-CoA + CoA => Acetyl-CoA + Hexanoyl-CoA (n-C6:0CoA)  (cytosol)
   Genes: WP_066845835.1

16. 3-ketoacyl-CoA thiolase (KAT4), EC 2.3.1.9
   3-Oxodecanoyl-CoA + CoA => Acetyl-CoA + Octanoyl-CoA (n-C8:0CoA)  (cytosol)
   Genes: WP_066845835.1

17. 3-ketoacyl-CoA thiolase (KAT5), EC 2.3.1.9
   3-Oxododecanoyl-CoA + CoA => Acetyl-CoA + Decanoyl-CoA (n-C10:0CoA)  (cytosol)
   Genes: WP_066845835.1

18. 3-ketoacyl-CoA thiolase (KAT6), EC 2.3.1.9
   3-Oxotetradecanoyl-CoA + CoA => Acetyl-CoA + Dodecanoyl-CoA (n-C12:0CoA)  (cytosol)
   Genes: WP_066845835.1

19. 3-ketoacyl-CoA thiolase (KAT7), EC 2.3.1.9
   3-Oxohexadecanoyl-CoA + CoA => Acetyl-CoA + Tetradecanoyl-CoA (n-C14:0CoA)  (cytosol)
   Genes: WP_066845835.1

20. NADH oxidase (NOX), EC 1.6.3.3
   H+ + NADH + O2 => Hydrogen peroxide + NAD+  (cytosol)
   Genes: WP_066843084.1 and WP_066845112.1

21. Phosphoglycerate kinase (PGK_1)
   3-Phospho-D-glyceroyl phosphate + ADP <=> 3-Phospho-D-glycerate + ATP  (cytosol)
   Genes: WP_066843552.1

22. Succinyldiaminopimelate transaminase (SDPTAi), EC 2.6.1.17
   L-Glutamate + N-Succinyl-2-L-amino-6-oxoheptanedioate => 2-Oxoglutarate + N-Succinyl-LL-2,6-diaminoheptanedioate  (cytosol)
   Genes: WP_066842025.1

23. Xylose isomerase (XYLI2i), EC 5.3.1.5
   D-Fructose => D-Glucose  (cytosol)
   Genes: WP_066842386.1

Genes: WP_066850968.1, WP_066847211.1, WP_066850583.1, WP_066842691.1, WP_083988107.1, WP_066843061.1, WP_066843304.1, WP_066848855.1, WP_066845831.1, WP_066842189.1, WP_066847124.1, WP_066845835.1, WP_066850247.1, WP_066843084.1, WP_066845112.1, WP_066843552.1, WP_066842025.1, WP_066842386.1